MapMan bin: Amino acid metabolism > degradation > branched-chain amino acid > acyl-CoA dehydrogenase oxidation > ETF electron transfer flavoprotein heterodimer > subunit beta
Species: Utricularia gibba
Database: MapMan bin assignment (PLAZA 5.0)
Identifier: 4.2.7.8.1.2
Parent bin: Amino acid metabolism > degradation > branched-chain amino acid > acyl-CoA dehydrogenase oxidation > ETF electron transfer flavoprotein heterodimer

Genes assigned to this bin (1):
- unitig_748.g7323
